Pathway: Other glycan degradation - Dokdonia donghaensis
KEGG pathway ddo00511
Organism: Dokdonia donghaensis (Prokaryotes > Bacteria > Bacteroidota > Dokdonia)
Derived from the reference map by orthology, which does not show that the pathway is active here.
Class: Metabolism > Glycan biosynthesis and metabolism

[Genes]
I597_2424: Beta-N-acetylhexosaminidase [K12373; EC 3.2.1.52]
I597_0156: N(4)-(Beta-N-acetylglucosaminyl)-L-asparaginase precursor [K01444; EC 3.5.1.26]
